Exchange and demand reactions in Endomicrobium proavitum Rsa215
Subsystem of EMBL GEMs Endomicrobium proavitum Rsa215, a genome-scale metabolic model of Endomicrobium proavitum Rsa215. It holds 93 reactions.

Boundary reactions, extracellular space, both ways: H2O; H+; 2-Phosphoglycolate; L-Leucine; 4-Aminobenzoate; Chloride; Acetaldehyde; Acetate; N-Acetyl-D-mannosamine; Phosphate; Ammonium; Adenine; D-Alanyl-D-alanine; L-Asparagine; N-Acetyl-D-glucosamine(anhydrous)N-Acetylmuramic acid; D Arabinose; Fe3+; L-Lysine; Ornithine; L-Aspartate; Potassium; L-Proline; Methanol; Butyrate (n-C4:0); Benzoate; Calcium; 1,5-Diaminopentane; Cellulose (n=6 repeating units); N,N'-diacetylchitobiose; Citrate; Magnesium; Mn2+; Co2+; Zinc; Formate; CO2; Cu2+; O2; D-Lactate; Deoxyribose; Phosphoethanolamine KDO(2)-lipid (A); Hexadecanoate (n-C16:0); Tetradecanoate (n-C14:0); Ethanol; H2; Formaldehyde; Fe2+; Folate; D-Fructose; Sn-Glycero-3-phosphoethanolamine; D-Galactose; Galactitol; D-Glucuronate; Glycerol 3-phosphate; Glycolate; Glycogen; Glycerol; 4-Amino-4-deoxy-L-arabinose modified core oligosaccharide lipid A (G. metallireducens, variant 2); Guanine; Hydrogen sulfide; 4-Hydroxyphenylacetate; Hypoxanthine; L-Isoleucine; Myo-Inositol; KDO(2)-lipid IV(A); L-Lactate; Methanesulfonate; Nitrogen; Nicotinamide; Nitrite; Nitrate; Undecaprenyl diphosphate galactose-rhamnose-mannose-abequose-acetyl; Phenylacetic acid; Propionate (n-C3:0); O-Phospho-L-serine; Putrescine; Pyruvate; Sulfate; L-Valine; Ribitol; Spermidine; Urea; Sulfur; Thymine; Toluene; Xanthosine; Xylan (12 backbone units, 3 glcur side chain); Xylan (4 backbone units, 1 glcur side chain); Xylan (8 backbone units, 2 glcur side chain); D-Xylose.

Boundary reactions, cytosol, leaves the system: 4-Hydroxy-benzyl alcohol; 5'-deoxyribose; Lipoate (protein bound).